Solute transport > carrier-mediated transport > MPC pyruvate carrier complex > component MPC1
Physcomitrium patens, MapMan bin assignment (PLAZA 5.0)

Identifier: 24.2.22.1
Parent bin: Solute transport > carrier-mediated transport > MPC pyruvate carrier complex

Genes assigned to this bin (1):
- LOC112288125 (mitochondrial pyruvate carrier 1)
